A KEGG organism pathway
Organism: Christiangramia forsetii (Prokaryotes > Bacteria > Bacteroidota > Christiangramia)
The steps and any description are KEGG's general ones. This genome's genes are matched to them by orthology.

## Reaction sequence 1 (genes listed for only part of it)
1. L-Aspartate => Iminoaspartate. Reaction R00481 or R07410 or R07407. No gene is listed for this step.
2. Iminoaspartate => Quinolinate. Reaction R04292. No gene is listed for this step.
3. Quinolinate => Nicotinate D-ribonucleotide. Nicotinate D-ribonucleotide + Diphosphate + CO2 <=> Quinolinate + 5-Phospho-alpha-D-ribose 1-diphosphate (R03348, EC 2.4.2.19). Catalysed by nicotinate-nucleotide pyrophosphorylase (carboxylating): nadC (GFO_1102).
4. Nicotinate D-ribonucleotide <=> Deamino-NAD+. ATP + Nicotinate D-ribonucleotide <=> Diphosphate + Deamino-NAD+ (R03005, EC 2.7.7.18). Catalysed by nicotinate-nucleotide adenylyltransferase: nadD (GFO_3431).
5. Deamino-NAD+ => NAD+. ATP + Deamino-NAD+ + Ammonia <=> AMP + Diphosphate + NAD+ (R00189, EC 6.3.1.5). Catalysed by NAD+ synthase: nadE (GFO_2783).

## Further reactions
* Succinate semialdehyde => Succinate. Succinate semialdehyde + NAD+ + H2O <=> Succinate + NADH + H+ (R00713, EC 1.2.1.16). Catalysed by succinate-semialdehyde dehydrogenase / glutarate-semialdehyde dehydrogenase: GFO_0958, GFO_1513, gabD (GFO_2167).
* Succinate semialdehyde => Succinate. Succinate semialdehyde + NADP+ + H2O <=> Succinate + NADPH + H+ (R00714, EC 1.2.1.16, 1.2.1.79). Catalysed by succinate-semialdehyde dehydrogenase / glutarate-semialdehyde dehydrogenase: GFO_0958, GFO_1513, gabD.
* Nicotinate D-ribonucleotide <=> Nicotinate. Nicotinate D-ribonucleotide + Diphosphate + ADP + Orthophosphate <=> Nicotinate + 5-Phospho-alpha-D-ribose 1-diphosphate + ATP + H2O + H+ (R01724, EC 6.3.4.21). Catalysed by nicotinate phosphoribosyltransferase: GFO_3189.
* Nicotinate D-ribonucleotide => Nicotinate D-ribonucleoside. Nicotinate D-ribonucleotide + H2O <=> Nicotinate D-ribonucleoside + Orthophosphate (R03346, EC 3.1.3.5). Catalysed by 5'-nucleotidase: GFO_0643; 5'/3'-nucleotidase: surE (GFO_2964).
* Nicotinate D-ribonucleoside <=> Nicotinate. Nicotinate D-ribonucleoside + Orthophosphate <=> Nicotinate + alpha-D-Ribose 1-phosphate + H+ (R02295, EC 2.4.2.1). Catalysed by purine-nucleoside phosphorylase: punA (GFO_3610); purine-nucleoside phosphorylase: deoD (GFO_1416).
* Nicotinamide => Nicotinate. Nicotinamide + H2O <=> Nicotinate + Ammonia (R01268, EC 3.5.1.19). Catalysed by nicotinamidase/pyrazinamidase: pncA (GFO_3188).
* Nicotinamide D-ribonucleotide <=> NAD+. ATP + Nicotinamide D-ribonucleotide <=> Diphosphate + NAD+ (R00137, EC 2.7.7.18). Catalysed by nicotinate-nucleotide adenylyltransferase: nadD.
* NAD+ => NADP+. ATP + NAD+ <=> ADP + NADP+ (R00104, EC 2.7.1.23). Catalysed by NAD+ kinase: ppnK (GFO_0215).
* NAD+ => Nicotinamide. NAD+ + Histone N6-acetyl-L-lysine + H2O <=> Nicotinamide + Histone-L-lysine + O-Acetyl-ADP-ribose + H+ (R10633, EC 2.3.1.286). Catalysed by NAD-dependent protein deacetylase/lipoamidase: npdA (GFO_1094).
* NAD+ => Nicotinamide. NAD+ + Protein N6-acetyl-L-lysine + H2O <=> Nicotinamide + Protein lysine + O-Acetyl-ADP-ribose + H+ (R10634, EC 2.3.1.286). Catalysed by NAD-dependent protein deacetylase/lipoamidase: npdA.
* Nicotinamide D-ribonucleotide => Nicotinamide-beta-riboside. Nicotinamide D-ribonucleotide + H2O <=> Nicotinamide-beta-riboside + Orthophosphate (R02323, EC 3.1.3.5). Catalysed by 5'-nucleotidase: GFO_0643; 5'/3'-nucleotidase: surE.
* Nicotinamide-beta-riboside <=> Nicotinamide. Nicotinamide-beta-riboside + Orthophosphate <=> Nicotinamide + alpha-D-Ribose 1-phosphate (R02294, EC 2.4.2.1). Catalysed by purine-nucleoside phosphorylase: punA; purine-nucleoside phosphorylase: deoD.

## Compounds on the reference map, across all species
NAD+; NADP+; Pyruvate; Succinate; L-Aspartate; Glycerone phosphate; Fumarate; Nicotinamide; Propanoate; Succinate semialdehyde; Nicotinate; 4-Aminobutanoate; Nicotinamide D-ribonucleotide; Nicotine; Deamino-NAD+; 2,3-Dimethylmaleate; 6-Hydroxynicotinate; (S)-6-Hydroxynicotine; 2,5-Dihydroxypyridine; Nicotinate D-ribonucleotide; 6-Hydroxypseudooxynicotine; Maleic acid; Maleamate; Methylitaconate; 1-Methylnicotinamide; 2-Methyleneglutarate; (R)-6-Hydroxynicotine; 2,6-Dihydroxypyridine; Nicotinamide-beta-riboside; 2,3,6-Trihydroxypyridine; (2R,3S)-2,3-Dimethylmalate; Quinolinate; 6-Oxo-1,4,5,6-tetrahydronicotinate; Nicotinurate; Iminoaspartate; Nicotinate D-ribonucleoside; N1-Methyl-2-pyridone-5-carboxamide; N1-Methyl-4-pyridone-5-carboxamide; 1-Methylpyrrolinium; 2,6-Dihydroxynicotinate; 2,6-Dihydroxypseudooxynicotine; 4-Methylaminobutyrate; 2,6-Dihydroxy-N-methylmyosmine; Blue pigment; 2-Formylglutarate; (R)-Nicotine; (S)-2-(Hydroxymethyl)glutarate; N-Formylmaleamic acid; 4-Oxo-1-(3-pyridyl)-1-butanone; 3-Succinoylpyridine; 6-Hydroxy-3-succinoylpyridine; Pseudooxynicotine; 3,3'-Bipyridine-2,2',5,5',6,6'-hexol; 5-(N-Methyl-4,5-dihydro-1H-pyrrol-2-yl)pyridin-2-ol; N-Methylmyosmine

This pathway is Nicotinate and nicotinamide metabolism - Christiangramia forsetii.
KEGG pathway gfo00760
Class: Metabolism > Metabolism of cofactors and vitamins

## Related pathways
* Citrate cycle (TCA cycle); Alanine, aspartate and glutamate metabolism; Tryptophan metabolism; Pyruvate metabolism; C5-Branched dibasic acid metabolism
